ecModel_batch_curated (Yeast-Species-GEMs, ec_Eremothecium_sinecaudum_GEM): N-Glycan biosynthesis
Organism: Eremothecium sinecaudum
3 reactions and 3 genes.

1. beta-1,4 mannosyltransferase, EC 2.4.1.142
   GDP-alpha-D-mannose + N,N'-diacetylchitobiosyldiphosphodolichol => beta-D-mannosyldiacetylchitobiosyldiphosphodolichol + GDP  (cytoplasm)
   Genes: ALG1

2. dolichol kinase, EC 2.7.1.108
   CTP + dolichol => CDP + dolichyl phosphate + H+  (cytoplasm)
   Genes: SEC59

3. dolichyl-phosphate D-mannosyltransferase (No1)
   dolichyl phosphate [cytoplasm] + GDP-alpha-D-mannose [cytoplasm] + 3.9179e-06 prot_A0A0X8HS07 [cytoplasm] => dolichyl D-mannosyl phosphate [endoplasmic reticulum] + GDP [cytoplasm]
   Genes: DPM1